A KEGG organism pathway
Organism: Amaranthus tricolor (tampala) (Eukaryotes > Plants > Eudicots > Amaranth family)
Derived from the reference map by orthology, which does not show that the pathway is active here.

Reaction sequence 1:
(1) alpha-D-Glucose => alpha-D-Glucose 6-phosphate. ATP + alpha-D-Glucose <=> ADP + alpha-D-Glucose 6-phosphate (R01786, EC 2.7.1.1). Catalysed by hexokinase: 130796696, 130800134, 130800141, 130810308, 130815825.
(2) alpha-D-Glucose 6-phosphate <=> D-Fructose 6-phosphate (R13199, EC 5.3.1.9). Catalysed by glucose-6-phosphate isomerase: 130799827, 130809828.
(3) D-Fructose 6-phosphate => D-Fructose 1,6-bisphosphate. ATP + D-Fructose 6-phosphate <=> ADP + D-Fructose 1,6-bisphosphate (R00756, EC 2.7.1.11). Catalysed by 6-phosphofructokinase 1: 130800189, 130801244, 130803979, 130807748, 130809149, 130814801, 130823793.
(4) D-Fructose 1,6-bisphosphate <=> Glycerone phosphate + D-Glyceraldehyde 3-phosphate (R01068, EC 4.1.2.13). Catalysed by fructose-bisphosphate aldolase, class I: 130806468, 130807340, 130812857, 130813248, 130824276, 130827193.
(5) Glycerone phosphate <=> D-Glyceraldehyde 3-phosphate. D-Glyceraldehyde 3-phosphate <=> Glycerone phosphate (R01015, EC 5.3.1.1). Catalysed by triosephosphate isomerase (TIM): 130803253, 130803536, 130803551, 130803601.
(6) D-Glyceraldehyde 3-phosphate <=> 3-Phospho-D-glyceroyl phosphate. D-Glyceraldehyde 3-phosphate + Orthophosphate + NAD+ <=> 3-Phospho-D-glyceroyl phosphate + NADH + H+ (R01061, EC 1.2.1.12). Catalysed by glyceraldehyde 3-phosphate dehydrogenase (phosphorylating): 130797678, 130799967, 130802907, 130808905, 130808906, 130821447.
(7) 3-Phospho-D-glyceroyl phosphate <=> 3-Phospho-D-glycerate. ATP + 3-Phospho-D-glycerate <=> ADP + 3-Phospho-D-glyceroyl phosphate (R01512, EC 2.7.2.3). Catalysed by phosphoglycerate kinase: 130802901, 130803457, 130804060, 130827599.
(8) 3-Phospho-D-glycerate <=> 2-Phospho-D-glycerate. 2-Phospho-D-glycerate <=> 3-Phospho-D-glycerate (R01518, EC 5.4.2.11, 5.4.2.12). Catalysed by 2,3-bisphosphoglycerate-dependent phosphoglycerate mutase: 130811018; 2,3-bisphosphoglycerate-independent phosphoglycerate mutase: 130806504, 130809244; 2,3-bisphosphoglycerate-dependent phosphoglycerate mutase: 130808803, 130820382.
(9) 2-Phospho-D-glycerate <=> Phosphoenolpyruvate. 2-Phospho-D-glycerate <=> Phosphoenolpyruvate + H2O (R00658, EC 4.2.1.11). Catalysed by enolase 1/2/3: 130800432, 130826734, 130826735, 130826794.
(10) Phosphoenolpyruvate => Pyruvate. ATP + Pyruvate <=> ADP + Phosphoenolpyruvate (R00200, EC 2.7.1.40). Catalysed by pyruvate kinase: 130798558, 130799169, 130806512, 130812658, 130813769, 130817628, 130825257, 130826134, 130826761.

Reaction sequence 2:
(1) Oxaloacetate => Phosphoenolpyruvate. ATP + Oxaloacetate <=> ADP + Phosphoenolpyruvate + CO2 (R00341, EC 4.1.1.49). Catalysed by phosphoenolpyruvate carboxykinase (ATP): 130808785.
(2) Phosphoenolpyruvate <=> 2-Phospho-D-glycerate. Reaction R00658 (130800432, 130826734, 130826735, 130826794), as in step 9 of reaction sequence 1.
(3) 2-Phospho-D-glycerate <=> 3-Phospho-D-glycerate. Reaction R01518 (130811018, 130806504, 130809244, 130808803, 130820382), as in step 8 of reaction sequence 1.
(4) 3-Phospho-D-glycerate <=> 3-Phospho-D-glyceroyl phosphate. Reaction R01512 (130802901, 130803457, 130804060, 130827599), as in step 7 of reaction sequence 1.
(5) 3-Phospho-D-glyceroyl phosphate <=> D-Glyceraldehyde 3-phosphate. Reaction R01061 (130797678, 130799967, 130802907, 130808905, 130808906, 130821447), as in step 6 of reaction sequence 1.
(6) D-Glyceraldehyde 3-phosphate <=> Glycerone phosphate. Reaction R01015 (130803253, 130803536, 130803551, 130803601), as in step 5 of reaction sequence 1.
(7) Glycerone phosphate + D-Glyceraldehyde 3-phosphate <=> D-Fructose 1,6-bisphosphate. Reaction R01068 (130806468, 130807340, 130812857, 130813248, 130824276, 130827193), as in step 4 of reaction sequence 1.
(8) D-Fructose 1,6-bisphosphate => D-Fructose 6-phosphate. D-Fructose 1,6-bisphosphate + H2O <=> D-Fructose 6-phosphate + Orthophosphate (R00762, EC 3.1.3.11). Catalysed by fructose-1,6-bisphosphatase I: 130806732, 130810142, 130814104.

Reaction sequence 3:
(1) Pyruvate + Thiamin diphosphate => 2-(alpha-Hydroxyethyl)thiamine diphosphate. Pyruvate + Thiamin diphosphate <=> 2-(alpha-Hydroxyethyl)thiamine diphosphate + CO2 (R00014, EC 1.2.4.1, 4.1.1.1). Catalysed by pyruvate dehydrogenase E1 component subunit alpha: 130807683, 130810206, 130820965; pyruvate dehydrogenase E1 component subunit beta: 130798784, 130800293, 130816064, 130820592; pyruvate decarboxylase: 130799136, 130815299.
(2) 2-(alpha-Hydroxyethyl)thiamine diphosphate + Enzyme N6-(lipoyl)lysine <=> [Dihydrolipoyllysine-residue acetyltransferase] S-acetyldihydrolipoyllysine + Thiamin diphosphate (R03270, EC 1.2.4.1). Catalysed by pyruvate dehydrogenase E1 component subunit alpha: 130807683, 130810206, 130820965; pyruvate dehydrogenase E1 component subunit beta: 130798784, 130800293, 130816064, 130820592.
(3) [Dihydrolipoyllysine-residue acetyltransferase] S-acetyldihydrolipoyllysine <=> Acetyl-CoA + Enzyme N6-(dihydrolipoyl)lysine. Acetyl-CoA + Enzyme N6-(dihydrolipoyl)lysine <=> CoA + [Dihydrolipoyllysine-residue acetyltransferase] S-acetyldihydrolipoyllysine (R02569, EC 2.3.1.12). Catalysed by pyruvate dehydrogenase E2 component (dihydrolipoyllysine-residue acetyltransferase): 130807469, 130809912, 130810146, 130810271.
Alternative to steps 1-3: Pyruvate => Acetyl-CoA. Pyruvate + CoA + NAD+ <=> Acetyl-CoA + CO2 + NADH + H+ (R00209, EC 1.2.1.104). Catalysed by pyruvate dehydrogenase E1 component subunit alpha: 130807683, 130810206, 130820965; pyruvate dehydrogenase E1 component subunit beta: 130798784, 130800293, 130816064, 130820592; dihydrolipoyl dehydrogenase: 130804390, 130804408, 130811506; pyruvate dehydrogenase E2 component (dihydrolipoyllysine-residue acetyltransferase): 130807469, 130809912, 130810146, 130810271.
(4) Enzyme N6-(dihydrolipoyl)lysine <=> Enzyme N6-(lipoyl)lysine. Enzyme N6-(dihydrolipoyl)lysine + NAD+ <=> Enzyme N6-(lipoyl)lysine + NADH + H+ (R07618, EC 1.8.1.4). Catalysed by dihydrolipoyl dehydrogenase: 130804390, 130804408, 130811506.

Further reactions:
alpha-D-Glucose <=> beta-D-Glucose (R01602, EC 5.1.3.3). Catalysed by aldose 1-epimerase: 130798521, 130801914.
beta-D-Glucose => beta-D-Glucose 6-phosphate. ATP + beta-D-Glucose <=> ADP + beta-D-Glucose 6-phosphate (R01600, EC 2.7.1.1). Catalysed by hexokinase: 130796696, 130800134, 130800141, 130810308, 130815825.
alpha-D-Glucose 6-phosphate <=> beta-D-Glucose 6-phosphate (R02739, EC 5.1.3.15, 5.3.1.9). Catalysed by glucose-6-phosphate 1-epimerase: 130799500, 130801557, 130811396, 130814842, 130821159, 130821216, 130824477; glucose-6-phosphate isomerase: 130799827, 130809828.
alpha-D-Glucose 6-phosphate <=> beta-D-Fructose 6-phosphate (R02740, EC 5.3.1.9). Catalysed by glucose-6-phosphate isomerase: 130799827, 130809828.
D-Fructose 6-phosphate <=> D-Fructose 1,6-bisphosphate. Diphosphate + D-Fructose 6-phosphate <=> Orthophosphate + D-Fructose 1,6-bisphosphate (R00764, EC 2.7.1.90). Catalysed by diphosphate-dependent phosphofructokinase: 130799017, 130823992.
D-Glyceraldehyde 3-phosphate => 3-Phospho-D-glycerate. D-Glyceraldehyde 3-phosphate + NADP+ + H2O <=> 3-Phospho-D-glycerate + NADPH + H+ (R01058, EC 1.2.1.9). Catalysed by glyceraldehyde-3-phosphate dehydrogenase (NADP+): 130804634.
2,3-Bisphospho-D-glycerate => 2-Phospho-D-glycerate. 2,3-Bisphospho-D-glycerate + H2O <=> 2-Phospho-D-glycerate + Orthophosphate (R09532, EC 3.1.3.80). Catalysed by multiple inositol-polyphosphate phosphatase / 2,3-bisphosphoglycerate 3-phosphatase: 130804889.
Pyruvate <=> Phosphoenolpyruvate. ATP + Pyruvate + Orthophosphate <=> AMP + Phosphoenolpyruvate + Diphosphate (R00206, EC 2.7.9.1). Catalysed by pyruvate, orthophosphate dikinase: 130798039.
Acetate => Acetyl-CoA. ATP + Acetate + CoA <=> AMP + Diphosphate + Acetyl-CoA (R00235, EC 6.2.1.1). Catalysed by acetyl-CoA synthetase: 130809185, 130820453; acetate/butyrate---CoA ligase: 130820244.
2-(alpha-Hydroxyethyl)thiamine diphosphate => Acetaldehyde. Acetaldehyde + Thiamin diphosphate <=> 2-(alpha-Hydroxyethyl)thiamine diphosphate (R00755, EC 4.1.1.1). Catalysed by pyruvate decarboxylase: 130799136, 130815299.
Acetaldehyde <=> Acetate. Acetaldehyde + NAD+ + H2O <=> Acetate + NADH + H+ (R00710, EC 1.2.1.3). Catalysed by aldehyde dehydrogenase (NAD+): 130800133, 130807550, 130807561, 130810381, 130820295, 130828166, 130828910; aldehyde dehydrogenase family 7 member A1: 130813767.
(S)-Lactate <=> Pyruvate. (S)-Lactate + NAD+ <=> Pyruvate + NADH + H+ (R00703, EC 1.1.1.27). Catalysed by L-lactate dehydrogenase: 130799838, 130804039.
Ethanol <=> Acetaldehyde. Ethanol + NADP+ <=> Acetaldehyde + NADPH + H+ (R00746, EC 1.1.1.2). Catalysed by alcohol dehydrogenase (NADP+): 130805263.
Ethanol <=> Acetaldehyde. Ethanol + NAD+ <=> Acetaldehyde + NADH + H+ (R00754, EC 1.1.1.1). Catalysed by alcohol dehydrogenase: 130824381; S-(hydroxymethyl)glutathione dehydrogenase / alcohol dehydrogenase: 130797442, 130797443, 130813185, 130827720; alcohol dehydrogenase class-P: 130811509, 130813130.
D-Glucose 1-phosphate <=> alpha-D-Glucose 6-phosphate (R00959, EC 5.4.2.2). Catalysed by phosphoglucomutase: 130807028, 130812755, 130827834.

Compounds on the reference map, across all species:
Pyruvate; Acetyl-CoA; D-Glucose; Acetate; Oxaloacetate; Thiamin diphosphate; Phosphoenolpyruvate; Acetaldehyde; D-Fructose 6-phosphate; D-Glucose 1-phosphate; Glycerone phosphate; D-Glyceraldehyde 3-phosphate; (S)-Lactate; 3-Phospho-D-glycerate; beta-D-Glucose; 3-Phospho-D-glyceroyl phosphate; alpha-D-Glucose; D-Fructose 1,6-bisphosphate; Ethanol; 2-Phospho-D-glycerate; alpha-D-Glucose 6-phosphate; 2,3-Bisphospho-D-glycerate; beta-D-Glucose 6-phosphate; Salicin; 2-(alpha-Hydroxyethyl)thiamine diphosphate; Arbutin; Arbutin 6-phosphate; Salicin 6-phosphate; Enzyme N6-(lipoyl)lysine; Enzyme N6-(dihydrolipoyl)lysine; [Dihydrolipoyllysine-residue acetyltransferase] S-acetyldihydrolipoyllysine

Name of this pathway: Glycolysis / Gluconeogenesis - Amaranthus tricolor (tampala)
KEGG pathway atri00010
Class: Metabolism > Carbohydrate metabolism

Glycolysis is the process of converting glucose into pyruvate and generating small amounts of ATP (energy) and NADH (reducing power). It is a central pathway that produces important precursor metabolites: six-carbon compounds of glucose-6P and fructose-6P and three-carbon compounds of glycerone-P, glyceraldehyde-3P, glycerate-3P, phosphoenolpyruvate, and pyruvate. Acetyl-CoA, another important precursor metabolite, is produced by oxidative decarboxylation of pyruvate. When the enzyme genes of this pathway are examined in completely sequenced genomes, the reaction steps of three-carbon compounds from glycerone-P to pyruvate form a conserved core module, which is found in almost all organisms and which sometimes contains operon structures in bacterial genomes. Gluconeogenesis is a synthesis pathway of glucose from noncarbohydrate precursors. It is essentially a reversal of glycolysis with minor variations of alternative paths.

Modules complete in this genome:
Glycolysis, core module involving three-carbon compounds (M00002)
Gluconeogenesis, oxaloacetate => fructose-6P (M00003)
Glycolysis (Embden-Meyerhof pathway), glucose => pyruvate (M00001)
Pyruvate oxidation, pyruvate => acetyl-CoA (M00307)

Related pathways:
Citrate cycle (TCA cycle); Pentose phosphate pathway; Starch and sucrose metabolism; Pyruvate metabolism; Propanoate metabolism; Carbon fixation by Calvin cycle
